TCA cycle in Aurantiacibacter gangjinensis JCM 15420

Genome GCF_001886695.1 (Alphaproteobacteria); 12 of 16 orthologous groups present.

- GltA, Citrate synthase (COG0372; EC 2.3.3.16): BMF35_RS09990 (WP_047005814.1, 428 aa)
  oxaloacetate + acetyl-CoA + H2O = citrate + CoA + H(+)
- AcnA, Aconitase A (COG1048; EC 4.2.1.3): BMF35_RS12335 (WP_047007821.1, 890 aa)
  citrate = D-threo-isocitrate
- Icd, Isocitrate dehydrogenase (COG0538; EC 1.1.1.42): BMF35_RS07950 (WP_047005488.1, 408 aa)
  D-threo-isocitrate + NADP(+) = 2-oxoglutarate + CO2 + NADPH
- LeuB, Isocitrate dehydrogenase (COG0473; EC 1.1.1.42): BMF35_RS01700 (WP_047006655.1, 358 aa), BMF35_RS04565 (WP_047007096.1, 489 aa), BMF35_RS07350 (WP_047005385.1, 352 aa)
  D-threo-isocitrate + NADP(+) = 2-oxoglutarate + CO2 + NADPH
- SucA, 2-oxoglutarate dehydrogenase complex, dehydrogenase (E1) component (COG0567; EC 1.2.4.2): BMF35_RS07655 (WP_047005441.1, 947 aa)
  N(6)-[(R)-lipoyl]-L-lysyl-[protein] + 2-oxoglutarate + H(+) = N(6)-[(R)-S(8)-succinyldihydrolipoyl]-L-lysyl-[protein] + CO2
- SucD, Succinyl-CoA synthetase, alpha subunit (COG0074; EC 6.2.1.5): BMF35_RS07660 (WP_047005442.1, 296 aa)
  succinate + ATP + CoA = succinyl-CoA + ADP + phosphate
- SucC, Succinyl-CoA synthetase, beta subunit (COG0045; EC 6.2.1.5): BMF35_RS03750 (WP_047006971.1, 399 aa)
  succinate + ATP + CoA = succinyl-CoA + ADP + phosphate
- SdhA, Succinate dehydrogenase, flavoprotein subunit (COG1053; EC 1.3.5.1): BMF35_RS08545 (WP_047005583.1, 609 aa)
  a quinone + succinate = fumarate + a quinol
- SdhB/FrdB, Succinate dehydrogenase, Fe-S protein subunit (COG0479; EC 1.3.5.1): BMF35_RS10210 (WP_047005849.1, 260 aa)
  a quinone + succinate = fumarate + a quinol
- TtdA, Fumarate hydratase class I, N-terminal domain (COG1951; EC 4.2.1.2): BMF35_RS03305 (WP_156172182.1, 505 aa)
  (S)-malate = fumarate + H2O
- FumA, Fumarate hydratase class I, C-terminal domain (COG1838; EC 4.2.1.2): BMF35_RS03305 (WP_156172182.1, 505 aa)
  (S)-malate = fumarate + H2O
- Mdh, Malate dehydrogenase (COG0039; EC 1.1.1.37): BMF35_RS07670 (WP_047005444.1, 323 aa)
  (S)-malate + NAD(+) = oxaloacetate + NADH + H(+)
Not found in this genome: AcnB (COG1049), IcdM (COG2838), FumC (COG0114), AllD (COG2055)
